A KEGG organism pathway
Organism: Arenibacter algicola (Prokaryotes > Bacteria > Bacteroidota > Arenibacter)
The steps and any description are KEGG's general ones. This genome's genes are matched to them by orthology.

## Genes
  trpE (AREALGSMS7_00032): anthranilate synthase component 1 [K01657; EC 4.1.3.27]
  pabA (AREALGSMS7_00033): aminodeoxychorismate/anthranilate synthase component 2 [K01658; EC 4.1.3.27]
  AREALGSMS7_00939: SprB repeat protein [K20276]
  AREALGSMS7_04479: long-chain-fatty-acid--CoA ligase FadD15 [K01897; EC 6.2.1.3]
  ribD (AREALGSMS7_04669): riboflavin biosynthesis protein RibD [K11752; EC 3.5.4.26, 1.1.1.193]
  AREALGSMS7_03641: putative inner membrane exporter, YdcZ [K09936]
  AREALGSMS7_01059: outer membrane protein OprM [K18139]
  AREALGSMS7_03420: outer membrane protein OprM [K18139]
  yidC (AREALGSMS7_02793): membrane protein insertase YidC [K03217]
  secD (AREALGSMS7_02647): preprotein translocase subunit SecD [K12257]
  AREALGSMS7_00012: preprotein translocase subunit SecE [K03073]
  AREALGSMS7_00715: preprotein translocase subunit SecG [K03075]
  secY (AREALGSMS7_00300): preprotein translocase subunit SecY [K03076]
  yajC (AREALGSMS7_04790): preprotein translocase subunit YajC [K03210]
  AREALGSMS7_02760: preprotein translocase subunit SecA [K03070; EC 7.4.2.8]
  ftsY (AREALGSMS7_04950): signal recognition particle receptor FtsY [K03110]
  ffh (AREALGSMS7_00277): signal recognition particle protein [K03106; EC 3.6.5.4]
  AREALGSMS7_03175: transcriptional regulatory protein DegU [K07692]

The pathway described above: Quorum sensing - Arenibacter algicola
KEGG pathway aalg02024
Class: Cellular Processes > Cellular community - prokaryotes
